# Pentose and glucuronate interconversions - Pseudoxanthomonas winnipegensis
KEGG pathway pwi00040
Organism: Pseudoxanthomonas winnipegensis (Prokaryotes > Bacteria > other Gammaproteobacteria > Pseudoxanthomonas)
Genes are placed on KEGG's reference pathway by orthology. The organism may not use every step.
Class: Metabolism > Carbohydrate metabolism

Reactions:
* UDP-glucose <=> UDP-glucuronate. UDP-glucose + H2O + 2 NAD+ <=> UDP-glucuronate + 2 NADH + 2 H+ (R00286, EC 1.1.1.22). Catalysed by UDPglucose 6-dehydrogenase: MWN52_02880.
* D-Glucose 1-phosphate => UDP-glucose. UTP + D-Glucose 1-phosphate <=> Diphosphate + UDP-glucose (R00289, EC 2.7.7.9). Catalysed by UTP--glucose-1-phosphate uridylyltransferase: galU (MWN52_09140).
* 2,5-Dioxopentanoate => 2-Oxoglutarate. 2,5-Dioxopentanoate + NADP+ + H2O <=> 2-Oxoglutarate + NADPH + H+ (R00264, EC 1.2.1.26). Catalysed by 2,5-dioxopentanoate dehydrogenase: MWN52_09860.
* D-Ribulose 5-phosphate <=> D-Xylulose 5-phosphate (R01529, EC 5.1.3.1). Catalysed by ribulose-phosphate 3-epimerase: rpe (MWN52_16555).
